Organism: Citrus clementina
Source: MapMan bin assignment (PLAZA 5.0)

Genes assigned to this bin (1):
- LOC18041148 (glutamyl-tRNA reductase 1, chloroplastic)

MapMan bin: Coenzyme metabolism > tetrapyrrol biosynthesis > 5-aminolevulinic acid formation > glutamyl-tRNA reductase
Identifier: 7.12.1.2
Parent bin: Coenzyme metabolism > tetrapyrrol biosynthesis > 5-aminolevulinic acid formation
